Organism: Sulfuricella denitrificans skB26, genome GCF_000297055.2 (Betaproteobacteria); 8 of 9 orthologous groups of one pathway present.

- UbiC, Chorismate lyase (COG3161; EC 4.1.3.40): SCD_RS02515 (WP_009206698.1, 176 aa)
  chorismate = 4-hydroxybenzoate + pyruvate
- UbiA, 4-hydroxybenzoate polyprenyltransferase (COG0382; EC 2.5.1.39): SCD_RS02510 (WP_009206699.1, 296 aa)
  an all-trans-polyprenyl diphosphate + 4-hydroxybenzoate = a 4-hydroxy-3-(all-trans-polyprenyl)benzoate + diphosphate
- UbiD, 3-polyprenyl-4-hydroxybenzoate decarboxylase catalytic subunit (COG0043; EC 4.1.1.98): SCD_RS02485 (WP_009206705.1, 487 aa)
  a 4-hydroxy-3-(all-trans-polyprenyl)benzoate + H(+) = a 2-(all-trans-polyprenyl)phenol + CO2
- UbiX, 3-polyprenyl-4-hydroxybenzoate decarboxylase partner subunit (COG0163; EC 2.5.1.129): SCD_RS02725 (WP_009206656.1, 205 aa)
  dimethylallyl phosphate + FMNH2 = prenylated FMNH2 + phosphate
- UbiH, 2-polyprenyl-6-methoxyphenol hydroxylase (COG0654; EC 1.14.13.240): SCD_RS12635 (WP_009207684.1, 409 aa)
  a 2-(all-trans-polyprenyl)phenol + NADPH + O2 + H(+) = a 3-(all-trans-polyprenyl)benzene-1,2-diol + NADP(+) + H2O
- AarF, Probable protein kinase of UbiI (COG0661): SCD_RS01420 (WP_009206919.1, 514 aa), SCD_RS07940 (WP_009205618.1, 559 aa)
- UbiG, 2-polyprenyl-6-hydroxyphenol methylase (COG2227; EC 2.1.1.222): SCD_RS01675 (WP_041673600.1, 699 aa), SCD_RS05065 (WP_009206188.1, 235 aa), SCD_RS06145 (WP_009205979.1, 174 aa), SCD_RS06510 (WP_148290750.1, 498 aa), SCD_RS14190 (WP_161626943.1, 305 aa), SCD_RS14710 (WP_009207267.1, 223 aa)
  a 3-(all-trans-polyprenyl)benzene-1,2-diol + S-adenosyl-L-methionine = a 2-methoxy-6-(all-trans-polyprenyl)phenol + S-adenosyl-L-homocysteine + H(+)
- COQ7, Demethoxyubiquinone hydroxylase (COG2941; EC 1.14.99.60): SCD_RS12480 (WP_009207715.1, 208 aa)
  a 5-methoxy-2-methyl-3-(all-trans-polyprenyl)benzene-1,4-diol + AH2 + O2 = a 3-demethylubiquinol + A + H2O
Not found in this genome: COQ4 (COG5031)

Pathway or system: Ubiquinone biosynthesis.
